A KEGG organism pathway
Organism: Arcobacter aquimarinus (Prokaryotes > Bacteria > Campylobacterota > Arcobacter)
Projected from a reference pathway through KEGG orthologs, so not all of it need apply to this organism.

## Reaction sequence 1
1. L-Aspartate => 4-Phospho-L-aspartate. ATP + L-Aspartate <=> ADP + 4-Phospho-L-aspartate (R00480, EC 2.7.2.4). Catalysed by aspartate kinase: lysC (AAQM_1270).
2. 4-Phospho-L-aspartate => L-Aspartate 4-semialdehyde. L-Aspartate 4-semialdehyde + Orthophosphate + NADP+ <=> 4-Phospho-L-aspartate + NADPH + H+ (R02291, EC 1.2.1.11). Catalysed by aspartate-semialdehyde dehydrogenase: asd (AAQM_1958).
3. L-Aspartate 4-semialdehyde => (2S,4S)-4-Hydroxy-2,3,4,5-tetrahydrodipicolinate. L-Aspartate 4-semialdehyde + Pyruvate <=> (2S,4S)-4-Hydroxy-2,3,4,5-tetrahydrodipicolinate + H2O (R10147, EC 4.3.3.7). Catalysed by 4-hydroxy-tetrahydrodipicolinate synthase: dapA (AAQM_0899).
4. (2S,4S)-4-Hydroxy-2,3,4,5-tetrahydrodipicolinate => 2,3,4,5-Tetrahydrodipicolinate. 2,3,4,5-Tetrahydrodipicolinate + NAD+ + H2O <=> (2S,4S)-4-Hydroxy-2,3,4,5-tetrahydrodipicolinate + NADH + H+ (R04198, EC 1.17.1.8). Catalysed by 4-hydroxy-tetrahydrodipicolinate reductase: dapB (AAQM_2266). Alternatively: 2,3,4,5-Tetrahydrodipicolinate + NADP+ + H2O <=> (2S,4S)-4-Hydroxy-2,3,4,5-tetrahydrodipicolinate + NADPH + H+ (R04199, EC 1.17.1.8). Catalysed by 4-hydroxy-tetrahydrodipicolinate reductase: dapB.
5. 2,3,4,5-Tetrahydrodipicolinate => N-Succinyl-2-L-amino-6-oxoheptanedioate. Succinyl-CoA + 2,3,4,5-Tetrahydrodipicolinate + H2O <=> CoA + N-Succinyl-2-L-amino-6-oxoheptanedioate (R04365, EC 2.3.1.117). Catalysed by 2,3,4,5-tetrahydropyridine-2,6-dicarboxylate N-succinyltransferase: dapD (AAQM_1602).
6. N-Succinyl-2-L-amino-6-oxoheptanedioate <=> N-Succinyl-LL-2,6-diaminoheptanedioate. N-Succinyl-LL-2,6-diaminoheptanedioate + 2-Oxoglutarate <=> N-Succinyl-2-L-amino-6-oxoheptanedioate + L-Glutamate (R04475, EC 2.6.1.17). Catalysed by acetylornithine/N-succinyldiaminopimelate aminotransferase: argD (AAQM_0325), argDII (AAQM_1685).
7. N-Succinyl-LL-2,6-diaminoheptanedioate => LL-2,6-Diaminoheptanedioate. N-Succinyl-LL-2,6-diaminoheptanedioate + H2O <=> Succinate + LL-2,6-Diaminoheptanedioate (R02734, EC 3.5.1.18). Catalysed by succinyl-diaminopimelate desuccinylase: dapE (AAQM_1109).
8. LL-2,6-Diaminoheptanedioate <=> meso-2,6-Diaminoheptanedioate (R02735, EC 5.1.1.7). Catalysed by diaminopimelate epimerase: dapF (AAQM_0101).
9. meso-2,6-Diaminoheptanedioate => L-Lysine. meso-2,6-Diaminoheptanedioate <=> L-Lysine + CO2 (R00451, EC 4.1.1.20). Catalysed by diaminopimelate decarboxylase: lysA (AAQM_2283).

## Further reactions
* 2-Oxoadipate <=> L-2-Aminoadipate. L-2-Aminoadipate + 2-Oxoglutarate <=> 2-Oxoadipate + L-Glutamate (R01939, EC 2.6.1.39). Catalysed by 2-aminoadipate transaminase: AAQM_2199.
* meso-2,6-Diaminoheptanedioate => UDP-N-acetylmuramoyl-L-alanyl-gamma-D-glutamyl-meso-2,6-diaminopimelate. ATP + UDP-N-acetylmuramoyl-L-alanyl-D-glutamate + meso-2,6-Diaminoheptanedioate <=> ADP + Orthophosphate + UDP-N-acetylmuramoyl-L-alanyl-gamma-D-glutamyl-meso-2,6-diaminopimelate (R02788, EC 6.3.2.13). Catalysed by UDP-N-acetylmuramoyl-L-alanyl-D-glutamate--2,6-diaminopimelate ligase: murE (AAQM_0568).
* UDP-N-acetylmuramoyl-L-alanyl-gamma-D-glutamyl-meso-2,6-diaminopimelate => UDP-N-acetylmuramoyl-L-alanyl-D-glutamyl-6-carboxy-L-lysyl-D-alanyl-D-alanine. ATP + UDP-N-acetylmuramoyl-L-alanyl-gamma-D-glutamyl-meso-2,6-diaminopimelate + D-Alanyl-D-alanine <=> ADP + Orthophosphate + UDP-N-acetylmuramoyl-L-alanyl-D-glutamyl-6-carboxy-L-lysyl-D-alanyl-D-alanine (R04617, EC 6.3.2.10). Catalysed by UDP-N-acetylmuramoyl-tripeptide--D-alanyl-D-alanine ligase: murF (AAQM_0789).
* L-Homoserine <=> L-Aspartate 4-semialdehyde. L-Homoserine + NAD+ <=> L-Aspartate 4-semialdehyde + NADH + H+ (R01773, EC 1.1.1.3). Catalysed by homoserine dehydrogenase: hom (AAQM_0071).
* L-Homoserine <=> L-Aspartate 4-semialdehyde. L-Homoserine + NADP+ <=> L-Aspartate 4-semialdehyde + NADPH + H+ (R01775, EC 1.1.1.3). Catalysed by homoserine dehydrogenase: hom.

The pathway described above: Lysine biosynthesis - Arcobacter aquimarinus
KEGG pathway aaqi00300
Class: Metabolism > Amino acid metabolism

## Modules complete in this genome
* Lysine biosynthesis, succinyl-DAP pathway, aspartate => lysine (M00016)
